Base excision repair - Rhodococcoides fascians D188
KEGG pathway rfa03410
Organism: Rhodococcoides fascians D188 (Prokaryotes > Bacteria > Actinomycetota > Rhodococcoides)
Projected from a reference pathway through KEGG orthologs, so not all of it need apply to this organism.
Class: Genetic Information Processing > Replication and repair

## Genes
  nth (A3L23_02394): Endonuclease III [K10773; EC 3.2.2.-, 4.2.99.18]
  ung (A3L23_04709): Uracil-DNA glycosylase [K03648; EC 3.2.2.27]
  mutY (A3L23_02527): A/G-specific adenine glycosylase [K03575; EC 3.2.2.31]
  A3L23_04083: Putative 3-methyladenine DNA glycosylase [K03652; EC 3.2.2.21]
  fpg2 (A3L23_00635): putative formamidopyrimidine-DNA glycosylase-like protein [K10563; EC 3.2.2.23, 4.2.99.18]
  mutM (A3L23_04140): Formamidopyrimidine-DNA glycosylase [K10563; EC 3.2.2.23, 4.2.99.18]
  fpg1 (A3L23_04696): Formamidopyrimidine-DNA glycosylase 1 [K10563; EC 3.2.2.23, 4.2.99.18]
  nei1_1 (A3L23_00103): Endonuclease 8 1 [K05522; EC 3.2.2.-, 4.2.99.18]
  nei1_2 (A3L23_00923): Endonuclease 8 1 [K05522; EC 3.2.2.-, 4.2.99.18]
  nei1_3 (A3L23_03703): Endonuclease 8 1 [K05522; EC 3.2.2.-, 4.2.99.18]
  alkA_2 (A3L23_03029): putative bifunctional transcriptional activator/DNA repair enzyme AlkA [K13529; EC 3.2.2.21]
  tag (A3L23_03106): DNA-3-methyladenine glycosylase 1 [K01246; EC 3.2.2.20]
  A3L23_03073: hypothetical protein [K21929; EC 3.2.2.27]
  exoA (A3L23_00141): Exodeoxyribonuclease [K01142; EC 3.1.11.2]
  xthA (A3L23_02663): Exodeoxyribonuclease III [K01142; EC 3.1.11.2]
  end (A3L23_01584): putative endonuclease 4 [K01151; EC 3.1.21.2]
  polA_1 (A3L23_04044): DNA polymerase I [K02335; EC 2.7.7.7]
  ligA (A3L23_04750): DNA ligase A [K01972; EC 6.5.1.2]
